FAD biosynthesis in Legionella sainthelensi

Class: Cofactor biosynthesis. Proteins placed by automatic annotation (unreviewed entries).

Sub-pathway: FAD from FMN
Step 1 of 1: FAD synthase (EC 2.7.7.2); riboflavin kinase (EC 2.7.1.26). Genes: CAB17_12060 (A0A2H5FMB7)
  FMN + ATP + H(+) = FAD + diphosphate [RHEA:17237]
  riboflavin + ATP = FMN + ADP + H(+) [RHEA:14357]
